MapMan bin: Protein homeostasis > protein quality control > smallHsp holdase chaperone activities > class-C-III protein
Species: Miscanthus sinensis
Database: MapMan bin assignment (PLAZA 5.0)
Identifier: 19.1.8.3
Parent bin: Protein homeostasis > protein quality control > smallHsp holdase chaperone activities

Genes assigned to this bin (2):
- Misin07G513900
- Misin08G286500
